Glutathione biosynthesis in Brucella neotomae 5K33

Class: Sulfur metabolism. Proteins placed by automatic annotation (unreviewed entries).

Sub-pathway: glutathione from L-cysteine and L-glutamate
Step 2 of 2: glutathione synthase (EC 6.3.2.3). Genes: gshB (BANG_00259, A0A7U8PVU5)
  gamma-L-glutamyl-L-cysteine + glycine + ATP = glutathione + ADP + phosphate + H(+) [RHEA:13557]
